Pathway: Selenocompound metabolism - Acinetobacter vivianii
KEGG pathway aviv00450
Organism: Acinetobacter vivianii (Prokaryotes > Bacteria > other Gammaproteobacteria > Acinetobacter)
Genes are placed on KEGG's reference pathway by orthology. The organism may not use every step.
Class: Metabolism > Metabolism of other amino acids

Reactions
- L-Selenocysteine => L-Alanine + Hydrogen selenide. L-Selenocysteine + Reduced acceptor <=> Hydrogen selenide + L-Alanine + Acceptor (R03599, EC 4.4.1.16). Catalysed by cysteine desulfurase / selenocysteine lyase: LF296_05645.
- Selenate => Adenylyl selenate. ATP + Selenate <=> Diphosphate + Adenylyl selenate (R04929, EC 2.7.7.4). Catalysed by sulfate adenylyltransferase subunit 1: cysN (LF296_12990); sulfate adenylyltransferase subunit 2: cysD (LF296_12995).
- L-Selenocystathionine => Selenohomocysteine. L-Selenocystathionine + H2O <=> Selenohomocysteine + Ammonia + Pyruvate (R04941, EC 4.4.1.13). Catalysed by cysteine-S-conjugate beta-lyase: LF296_02005.
- Selenohomocysteine => L-Selenomethionine. Selenohomocysteine + 5-Methyltetrahydropteroyltri-L-glutamate <=> L-Selenomethionine + Tetrahydropteroyltri-L-glutamate (R09365, EC 2.1.1.13, 2.1.1.14). Catalysed by 5-methyltetrahydrofolate--homocysteine methyltransferase: metH (LF296_05770); 5-methyltetrahydropteroyltriglutamate--homocysteine methyltransferase: LF296_02930.
- L-Selenomethionine => Selenomethionyl-tRNA(Met). ATP + L-Selenomethionine + tRNA(Met) <=> AMP + Diphosphate + Selenomethionyl-tRNA(Met) (R04773, EC 6.1.1.10). Catalysed by methionyl-tRNA synthetase: metG (LF296_04130).
- Selenite => Hydrogen selenide. Hydrogen selenide + 3 NADP+ + 3 H2O <=> Selenite + 3 NADPH + 5 H+ (R03596, EC 1.8.1.9). Catalysed by thioredoxin reductase (NADPH): trxB (LF296_04710).
- Methylselenic acid => Methaneselenol. 2 NADPH + 2 H+ + Methylselenic acid <=> 2 NADP+ + 2 H2O + Methaneselenol (R09372, EC 1.8.1.9). Catalysed by thioredoxin reductase (NADPH): trxB.
